# Protein processing in endoplasmic reticulum - Pseudolysobacter antarcticus
KEGG pathway xbc04141
Organism: Pseudolysobacter antarcticus (Prokaryotes > Bacteria > other Gammaproteobacteria > Pseudolysobacter)
Genes are placed on KEGG's reference pathway by orthology. The organism may not use every step.
Only part of this genome's gene assignments is listed here.
Class: Genetic Information Processing > Folding, sorting and degradation

Genes:
- htpG (ELE36_06550): molecular chaperone HtpG [K04079]
- ELE36_10610: glycoside hydrolase family 47 protein [K10085]
- ELE36_08880: Hsp20/alpha crystallin family protein [K13993]
